Porphyrin metabolism - Erwinia pyri
KEGG pathway epi00860
Organism: Erwinia pyri (Prokaryotes > Bacteria > Enterobacteria > Erwinia)
Derived from the reference map by orthology, which does not show that the pathway is active here.
Class: Metabolism > Metabolism of cofactors and vitamins

Porphyrins are a group of chemical compounds with the backbone ring structure consisting of four linked pyrrole units. Metal complexes of porphyrins, as well as those of corrinoids with the one-carbon shorter ring structure, play important biological roles. They include iron-containing heme, magnesium-containing chlorophyll, nickel-containing coenzyme F430 and cobalt-containing cobamide (such as vitamin B12 coenzyme) as shown in this map.

## Heme biosynthesis, plants and bacteria, glutamate => heme (module M00121, complete in this genome)
1. L-Glutamate => L-Glutamyl-tRNA(Glu). tRNA(Glu) + L-Glutamate + ATP <=> L-Glutamyl-tRNA(Glu) + Diphosphate + AMP (R05578, EC 6.1.1.17). Catalysed by glutamyl-tRNA synthetase: gltX (Q3V30_06120).
2. L-Glutamyl-tRNA(Glu) => (S)-4-Amino-5-oxopentanoate. L-Glutamyl-tRNA(Glu) + NADPH + H+ <=> (S)-4-Amino-5-oxopentanoate + tRNA(Glu) + NADP+ (R04109, EC 1.2.1.70). Catalysed by glutamyl-tRNA reductase: hemA (Q3V30_08835).
3. (S)-4-Amino-5-oxopentanoate => 5-Aminolevulinate. 5-Aminolevulinate <=> (S)-4-Amino-5-oxopentanoate (R02272, EC 5.4.3.8). Catalysed by glutamate-1-semialdehyde 2,1-aminomutase: hemL (Q3V30_17360).
4. 5-Aminolevulinate => Porphobilinogen. 2 5-Aminolevulinate <=> Porphobilinogen + 2 H2O (R00036, EC 4.2.1.24). Catalysed by porphobilinogen synthase: hemB (Q3V30_12435).
5. Porphobilinogen => Hydroxymethylbilane. 4 Porphobilinogen + H2O <=> Hydroxymethylbilane + 4 Ammonia (R00084, EC 2.5.1.61). Catalysed by hydroxymethylbilane synthase: hemC (Q3V30_20240).
6. Hydroxymethylbilane => Uroporphyrinogen III. Hydroxymethylbilane <=> Uroporphyrinogen III + H2O (R03165, EC 4.2.1.75). Catalysed by uroporphyrinogen-III synthase: hemD (Q3V30_20245).
7. Uroporphyrinogen III => Coproporphyrinogen III. Uroporphyrinogen III <=> Coproporphyrinogen III + 4 CO2 (R03197, EC 4.1.1.37). Catalysed by uroporphyrinogen decarboxylase: hemE (Q3V30_19875).
8. Coproporphyrinogen III => Protoporphyrinogen IX. Coproporphyrinogen III + Oxygen <=> Protoporphyrinogen IX + 2 CO2 + 2 H2O (R03220, EC 1.3.3.3). Catalysed by coproporphyrinogen III oxidase: hemF (Q3V30_05965). Alternatively: Coproporphyrinogen III + 2 S-Adenosyl-L-methionine <=> Protoporphyrinogen IX + 2 CO2 + 2 L-Methionine + 2 5'-Deoxyadenosine (R06895, EC 1.3.98.3). Catalysed by oxygen-independent coproporphyrinogen III oxidase: hemN (Q3V30_21130).
9. Protoporphyrinogen IX => Protoporphyrin. Protoporphyrinogen IX + 3 Quinone <=> Protoporphyrin + 3 Hydroquinone (R09489, EC 1.3.5.3). Catalysed by menaquinone-dependent protoporphyrinogen oxidase: hemG (Q3V30_20035).
10. Protoporphyrin => Heme. Protoporphyrin + Fe2+ <=> Heme + 2 H+ (R00310, EC 4.98.1.1). Catalysed by protoporphyrin/coproporphyrin ferrochelatase: hemH (Q3V30_16025).

## Siroheme biosynthesis, glutamyl-tRNA => siroheme (module M00846, complete in this genome)
1. L-Glutamyl-tRNA(Glu) => (S)-4-Amino-5-oxopentanoate. Reaction R04109 (hemA), as in step 2 of module M00121.
2. (S)-4-Amino-5-oxopentanoate => 5-Aminolevulinate. Reaction R02272 (hemL), as in step 3 of module M00121.
3. 5-Aminolevulinate => Porphobilinogen. Reaction R00036 (hemB), as in step 4 of module M00121.
4. Porphobilinogen => Hydroxymethylbilane. Reaction R00084 (hemC), as in step 5 of module M00121.
5. Hydroxymethylbilane => Uroporphyrinogen III. Reaction R03165 (hemD), as in step 6 of module M00121.
6. Uroporphyrinogen III => Precorrin 2. 2 S-Adenosyl-L-methionine + Uroporphyrinogen III <=> 2 S-Adenosyl-L-homocysteine + Precorrin 2 (R03194, EC 2.1.1.107). Catalysed by uroporphyrin-III C-methyltransferase / precorrin-2 dehydrogenase / sirohydrochlorin ferrochelatase: cysG (Q3V30_01815), cysG (Q3V30_04705); uroporphyrin-III C-methyltransferase: cobA (Q3V30_08955); uroporphyrin-III C-methyltransferase: hemX (Q3V30_20250).
7. Precorrin 2 => Sirohydrochlorin. Precorrin 2 + NAD+ <=> Sirohydrochlorin + NADH + H+ (R03947, EC 1.3.1.76). Catalysed by uroporphyrin-III C-methyltransferase / precorrin-2 dehydrogenase / sirohydrochlorin ferrochelatase: cysG.
8. Sirohydrochlorin => Siroheme. Siroheme + 2 H+ <=> Fe2+ + Sirohydrochlorin (R02864, EC 4.99.1.4). Catalysed by uroporphyrin-III C-methyltransferase / precorrin-2 dehydrogenase / sirohydrochlorin ferrochelatase: cysG.

## Further reactions
- Cob(II)yrinate a,c diamide => Adenosyl cobyrinate a,c diamide. 2 ATP + 2 Cob(II)yrinate a,c diamide + [Reduced NADPH---hemoprotein reductase] <=> 2 Triphosphate + 2 Adenosyl cobyrinate a,c diamide + [Oxidized NADPH---hemoprotein reductase] (R12184, EC 2.5.1.17). Catalysed by cob(I)alamin adenosyltransferase: cobO (Q3V30_11065).
- Coproporphyrin III => Fe-coproporphyrin III. Fe-coproporphyrin III + 2 H+ <=> Coproporphyrin III + Fe2+ (R11329, EC 4.99.1.9). Catalysed by protoporphyrin/coproporphyrin ferrochelatase: hemH.
- Cob(I)yrinate a,c diamide => Adenosyl cobyrinate a,c diamide. Cob(I)yrinate a,c diamide + ATP <=> Adenosyl cobyrinate a,c diamide + Triphosphate (R05220, EC 2.5.1.17). Catalysed by cob(I)alamin adenosyltransferase: cobO.
- Uroporphyrinogen I => Coproporphyrinogen I. Uroporphyrinogen I <=> Coproporphyrinogen I + 4 CO2 (R04972, EC 4.1.1.37). Catalysed by uroporphyrinogen decarboxylase: hemE.
- Fe2+ => Fe3+. Oxygen + 4 Fe2+ + 4 H+ <=> 4 Fe3+ + 2 H2O (R00078, EC 1.16.3.1). Catalysed by bacterioferritin: bfr (Q3V30_01995).
- Heme => Heme O. Heme + H2O + trans,trans-Farnesyl diphosphate <=> Heme O + Diphosphate (R07411, EC 2.5.1.141). Catalysed by heme o synthase: cyoE (Q3V30_16310).
- Cob(I)alamin => Cobamide coenzyme. ATP + Cob(I)alamin <=> Triphosphate + Cobamide coenzyme (R01492, EC 2.5.1.17). Catalysed by cob(I)alamin adenosyltransferase: cobO.
- Cobinamide => Adenosyl cobinamide. ATP + Cobinamide <=> Triphosphate + Adenosyl cobinamide (R07268, EC 2.5.1.17). Catalysed by cob(I)alamin adenosyltransferase: cobO.

## Modules complete in this genome
- Heme biosynthesis, plants and bacteria, glutamate => heme (M00121)
- Siroheme biosynthesis, glutamyl-tRNA => siroheme (M00846)
